Sphingolipid metabolism in Ascochyta rabiei

Class: Lipid metabolism. Proteins placed by automatic annotation (unreviewed entries).

Member: sphingolipid 4-desaturase (EC 1.14.19.17). Genes: ST47_g3603 (A0A163HD92)
  an N-acylsphinganine + 2 Fe(II)-[cytochrome b5] + O2 + 2 H(+) = an N-acylsphing-4-enine + 2 Fe(III)-[cytochrome b5] + 2 H2O [RHEA:46544]
Other members. Genes: ST47_g10515 (A0A162VD91), ST47_g7340 (A0A163AY68), ST47_g900 (A0A163LMU6)
